Coenzyme metabolism > chlorophyll metabolism > chlorophyll catabolism > chlorophyll b reductase complex
Setaria viridis, MapMan bin assignment (PLAZA 5.0)

Identifier: 7.13.2.4
Parent bin: Coenzyme metabolism > chlorophyll metabolism > chlorophyll catabolism
Child terms with annotated genes: Coenzyme metabolism > chlorophyll metabolism > chlorophyll catabolism > chlorophyll b reductase complex > component NYC1 (1); Coenzyme metabolism > chlorophyll metabolism > chlorophyll catabolism > chlorophyll b reductase complex > component NOL (1)

Coenzyme metabolism > chlorophyll metabolism > chlorophyll catabolism > chlorophyll b reductase complex > component NYC1 (1):
- LOC117857330 (probable chlorophyll(ide) b reductase NYC1, chloroplastic)

Coenzyme metabolism > chlorophyll metabolism > chlorophyll catabolism > chlorophyll b reductase complex > component NOL (1):
LOC117839499
